A KEGG organism pathway
Organism: Leptospira kirschneri (Prokaryotes > Bacteria > Spirochaetota > Leptospira)
The steps and any description are KEGG's general ones. This genome's genes are matched to them by orthology.

## Reaction sequence 1
1) Chorismate => Anthranilate. Chorismate + Ammonia <=> Anthranilate + Pyruvate + H2O (R00985, EC 4.1.3.27). Catalysed by anthranilate synthase component I: trpE (FH602_07885); anthranilate synthase component II: FH602_07880. Alternatively: Chorismate + L-Glutamine <=> Anthranilate + Pyruvate + L-Glutamate (R00986, EC 4.1.3.27). Catalysed by anthranilate synthase component I: trpE; anthranilate synthase component II: FH602_07880.
2) Anthranilate <=> N-(5-Phospho-D-ribosyl)anthranilate. N-(5-Phospho-D-ribosyl)anthranilate + Diphosphate <=> Anthranilate + 5-Phospho-alpha-D-ribose 1-diphosphate (R01073, EC 2.4.2.18). Catalysed by anthranilate phosphoribosyltransferase: trpD (FH602_10745).
3) N-(5-Phospho-D-ribosyl)anthranilate <=> 1-(2-Carboxyphenylamino)-1-deoxy-D-ribulose 5-phosphate (R03509, EC 5.3.1.24). Catalysed by phosphoribosylanthranilate isomerase: FH602_17420.
4) 1-(2-Carboxyphenylamino)-1-deoxy-D-ribulose 5-phosphate <=> Indoleglycerol phosphate. 1-(2-Carboxyphenylamino)-1-deoxy-D-ribulose 5-phosphate <=> Indoleglycerol phosphate + CO2 + H2O (R03508, EC 4.1.1.48). Catalysed by indole-3-glycerol phosphate synthase: FH602_09110.
5) Indoleglycerol phosphate <=> L-Tryptophan. L-Serine + Indoleglycerol phosphate <=> L-Tryptophan + D-Glyceraldehyde 3-phosphate + H2O (R02722, EC 4.2.1.20). Catalysed by tryptophan synthase alpha chain: trpA (FH602_12795); tryptophan synthase beta chain: trpB (FH602_12790).

## Reaction sequence 2 (genes listed for only part of it)
1) Phosphoenolpyruvate + D-Erythrose 4-phosphate => 2-Dehydro-3-deoxy-D-arabino-heptonate 7-phosphate. Phosphoenolpyruvate + D-Erythrose 4-phosphate + H2O <=> 2-Dehydro-3-deoxy-D-arabino-heptonate 7-phosphate + Orthophosphate (R01826, EC 2.5.1.54). Catalysed by 3-deoxy-7-phosphoheptulonate synthase: FH602_07515.
2) 2-Dehydro-3-deoxy-D-arabino-heptonate 7-phosphate => 3-Dehydroquinate. 2-Dehydro-3-deoxy-D-arabino-heptonate 7-phosphate <=> 3-Dehydroquinate + Orthophosphate (R03083, EC 4.2.3.4). Catalysed by 3-dehydroquinate synthase: aroB (FH602_00025).
3) 3-Dehydroquinate <=> 3-Dehydroshikimate. 3-Dehydroquinate <=> 3-Dehydroshikimate + H2O (R03084, EC 4.2.1.10). Catalysed by 3-dehydroquinate dehydratase I: FH602_05735.
4) 3-Dehydroshikimate <=> Shikimate. Reaction R02413. No gene is listed for this step.
5) Shikimate => Shikimate 3-phosphate. ATP + Shikimate <=> ADP + Shikimate 3-phosphate (R02412, EC 2.7.1.71). Catalysed by shikimate kinase: FH602_01390.
6) Shikimate 3-phosphate <=> 5-O-(1-Carboxyvinyl)-3-phosphoshikimate. Phosphoenolpyruvate + Shikimate 3-phosphate <=> Orthophosphate + 5-O-(1-Carboxyvinyl)-3-phosphoshikimate (R03460, EC 2.5.1.19). Catalysed by 3-phosphoshikimate 1-carboxyvinyltransferase: aroA (FH602_14235).
7) 5-O-(1-Carboxyvinyl)-3-phosphoshikimate => Chorismate. 5-O-(1-Carboxyvinyl)-3-phosphoshikimate <=> Chorismate + Orthophosphate (R01714, EC 4.2.3.5). Catalysed by chorismate synthase: aroC (FH602_06230).

## Reaction sequence 3
1) Chorismate <=> Prephenate (R01715, EC 5.4.99.5). Catalysed by chorismate mutase / prephenate dehydratase: pheA (FH602_14225).
2) Prephenate <=> 3-(4-Hydroxyphenyl)pyruvate. Prephenate + NAD+ <=> 3-(4-Hydroxyphenyl)pyruvate + CO2 + NADH + H+ (R01728, EC 1.3.1.12). Catalysed by prephenate dehydrogenase: FH602_14230.
3) 3-(4-Hydroxyphenyl)pyruvate <=> L-Tyrosine. L-Tyrosine + 2-Oxoglutarate <=> 3-(4-Hydroxyphenyl)pyruvate + L-Glutamate (R00734, EC 2.6.1.1, 2.6.1.9). Catalysed by aspartate aminotransferase: FH602_17510; histidinol-phosphate aminotransferase: hisC (FH602_13950).

## Further reactions
Prephenate => Phenylpyruvate. Prephenate <=> Phenylpyruvate + H2O + CO2 (R01373, EC 4.2.1.51). Catalysed by chorismate mutase / prephenate dehydratase: pheA.
Phenylpyruvate <=> L-Phenylalanine. L-Phenylalanine + 2-Oxoglutarate <=> Phenylpyruvate + L-Glutamate (R00694, EC 2.6.1.1, 2.6.1.9). Catalysed by aspartate aminotransferase: FH602_17510; histidinol-phosphate aminotransferase: hisC.
L-Arogenate => L-Phenylalanine. L-Arogenate <=> L-Phenylalanine + H2O + CO2 (R00691, EC 4.2.1.51). Catalysed by chorismate mutase / prephenate dehydratase: pheA.
Indoleglycerol phosphate <=> Indole. Indoleglycerol phosphate <=> Indole + D-Glyceraldehyde 3-phosphate (R02340, EC 4.2.1.20). Catalysed by tryptophan synthase alpha chain: trpA; tryptophan synthase beta chain: trpB.
Indole => L-Tryptophan. L-Serine + Indole <=> L-Tryptophan + H2O (R00674, EC 4.2.1.20). Catalysed by tryptophan synthase alpha chain: trpA; tryptophan synthase beta chain: trpB.

The pathway described above: Phenylalanine, tyrosine and tryptophan biosynthesis - Leptospira kirschneri
KEGG pathway lkr00400
Class: Metabolism > Amino acid metabolism

## Modules complete in this genome
Tryptophan biosynthesis, chorismate => tryptophan (M00023)
